Organism: Paraplanobispora takensis. Proteins placed by automatic annotation (unreviewed entries).

Member: thymidylate synthase (FAD) (EC 2.1.1.148). Genes: thyX (Pta02_54320, A0A8J3T9L1)
  dUMP + (6R)-5,10-methylene-5,6,7,8-tetrahydrofolate + NADPH + H(+) = dTMP + (6S)-5,6,7,8-tetrahydrofolate + NADP(+) [RHEA:29043]

Pathway: dTTP biosynthesis (pyrimidine metabolism) in Paraplanobispora takensis.
